Organism: Picrophilus oshimae DSM 9789. Proteins placed by automatic annotation (unreviewed entries).

Sub-pathway: L-isoleucine from 2-oxobutanoate
Step 1 of 4: acetolactate synthase (EC 2.2.1.6). Genes: SAMN02745355_1213 (A0A8G2L7R2)
  2 pyruvate + H(+) = (2S)-2-acetolactate + CO2 [RHEA:25249]
Step 3 of 4: dihydroxy-acid dehydratase (EC 4.2.1.9). Genes: ilvD (SAMN02745355_0825, A0A8G2FWS4)
  (2R)-2,3-dihydroxy-3-methylbutanoate = 3-methyl-2-oxobutanoate + H2O [RHEA:24809]
  (2R,3R)-2,3-dihydroxy-3-methylpentanoate = (S)-3-methyl-2-oxopentanoate + H2O [RHEA:27694]

Not placed at a step:
Other members. Genes: SAMN02745355_1211 (A0A8G2FXK0), SAMN02745355_1536 (A0A8G2FY55)

Pathway: L-isoleucine biosynthesis (amino-acid biosynthesis) in Picrophilus oshimae DSM 9789.
